Signal amplification

Organism: Schizosaccharomyces pombe
Source: Reactome R-SPO-392518

Inferred computationally, by protein orthology, from the curated human pathway; names of forms and residue numbers follow that pathway's proteins.

PMID: 18077812, 16543958, 17059469, 11511514, 12681240

Parent pathway: Platelet activation, signaling and aggregation
Child pathways:
- ADP signalling through P2Y purinoceptor 1

Genes (sub-pathways included) (7): SPBC1348.10c, plb1, plb2, plb3, plb4, plb5, sty1